Pyruvate oxidation in Mameliella alba KU6B

Genome GCF_011405015.1 (Alphaproteobacteria); 5 of 10 orthologous groups present.

- AcoB, Pyruvate/2-oxoglutarate/acetoin dehydrogenase complex, dehydrogenase (E1) component, beta subunit (COG0022; EC 1.2.4.1): KU6B_RS11060 (WP_172429776.1, 457 aa), KU6B_RS16890 (WP_172430372.1, 661 aa), KU6B_RS29465 (WP_252979550.1, 331 aa)
  N(6)-[(R)-lipoyl]-L-lysyl-[protein] + pyruvate + H(+) = N(6)-[(R)-S(8)-acetyldihydrolipoyl]-L-lysyl-[protein] + CO2
- AceF, Pyruvate/2-oxoglutarate dehydrogenase complex, dihydrolipoamide acyltransferase (E2) component (COG0508; EC 2.3.1.12): KU6B_RS01140 (WP_074623359.1, 419 aa), KU6B_RS01145 (WP_172428740.1, 578 aa), KU6B_RS11050 (WP_172429774.1, 433 aa), KU6B_RS11060 (WP_172429776.1, 457 aa), KU6B_RS12105 (WP_252979547.1, 209 aa), KU6B_RS20255 (WP_172430679.1, 510 aa), KU6B_RS26765 (WP_172431550.1, 426 aa), KU6B_RS27450 (WP_172431617.1, 77 aa), KU6B_RS27455 (WP_172431699.1, 228 aa), KU6B_RS29450 (WP_252979546.1, 83 aa), KU6B_RS29460 (WP_252979549.1, 247 aa)
  N(6)-[(R)-dihydrolipoyl]-L-lysyl-[protein] + acetyl-CoA = N(6)-[(R)-S(8)-acetyldihydrolipoyl]-L-lysyl-[protein] + CoA
- PorG, Pyruvate:ferredoxin oxidoreductase or related 2-oxoacid:ferredoxin oxidoreductase, gamma subunit (COG1014; EC 1.2.7.1): KU6B_RS01975 (WP_172428849.1, 1143 aa), KU6B_RS14480 (WP_172430106.1, 1139 aa)
  2 oxidized [2Fe-2S]-[ferredoxin] + pyruvate + CoA = 2 reduced [2Fe-2S]-[ferredoxin] + acetyl-CoA + CO2 + H(+)
- AcoA, TPP-dependent pyruvate or acetoin dehydrogenase subunit alpha (COG1071; EC 1.2.4.1): KU6B_RS11070 (WP_074620850.1, 331 aa), KU6B_RS16890 (WP_172430372.1, 661 aa), KU6B_RS27440 (WP_252979624.1, 328 aa), KU6B_RS29470 (WP_069210681.1, 331 aa)
  N(6)-[(R)-lipoyl]-L-lysyl-[protein] + pyruvate + H(+) = N(6)-[(R)-S(8)-acetyldihydrolipoyl]-L-lysyl-[protein] + CO2
- AceE, Pyruvate dehydrogenase complex, dehydrogenase (E1) component (COG2609; EC 1.2.4.1): KU6B_RS26770 (WP_172431551.1, 886 aa)
  N(6)-[(R)-lipoyl]-L-lysyl-[protein] + pyruvate + H(+) = N(6)-[(R)-S(8)-acetyldihydrolipoyl]-L-lysyl-[protein] + CO2
Not found in this genome: PorA (COG0674), PorB (COG1013), PorD (COG1144), PflD (COG1882), PDC1 (COG3961)
